Organism: Triticum aestivum
Source: MapMan bin assignment (PLAZA 5.0)

Genes assigned to this bin (9):
LOC123061580, LOC123062031, LOC123062206, LOC123070212, LOC123070944, LOC123078651, LOC123079328, LOC123139406, LOC123182567

MapMan bin: Cell cycle organisation > organellar DNA replication > single-stranded DNA (ssDNA) maintenance > ssDNA-binding protein (SSB)
Identifier: 13.5.5.1
Parent bin: Cell cycle organisation > organellar DNA replication > single-stranded DNA (ssDNA) maintenance
